Pathway: Propanoate metabolism - Tabrizicola piscis
KEGG pathway taw00640
Organism: Tabrizicola piscis (Prokaryotes > Bacteria > Alphaproteobacteria > Tabrizicola)
Derived from the reference map by orthology, which does not show that the pathway is active here.
Class: Metabolism > Carbohydrate metabolism

Propanoyl-CoA metabolism, propanoyl-CoA => succinyl-CoA (module M00741, complete in this genome):
1. Propanoyl-CoA => (S)-Methylmalonyl-CoA. ATP + Propanoyl-CoA + HCO3- <=> ADP + Orthophosphate + (S)-Methylmalonyl-CoA (R01859, EC 6.4.1.3). Catalysed by propionyl-CoA carboxylase alpha subunit: EI545_06395; propionyl-CoA carboxylase beta subunit: EI545_06415.
2. (S)-Methylmalonyl-CoA <=> (R)-Methylmalonyl-CoA. (R)-Methylmalonyl-CoA <=> (S)-Methylmalonyl-CoA (R02765, EC 5.1.99.1). Catalysed by methylmalonyl-CoA/ethylmalonyl-CoA epimerase: mce (EI545_15255).
3. (R)-Methylmalonyl-CoA <=> Succinyl-CoA (R00833, EC 5.4.99.2). Catalysed by methylmalonyl-CoA mutase: EI545_06385.

Further reactions:
Propenoyl-CoA <=> 3-Hydroxypropionyl-CoA. 3-Hydroxypropionyl-CoA <=> Propenoyl-CoA + H2O (R03045, EC 4.2.1.17). Catalysed by 3-hydroxyacyl-CoA dehydrogenase / enoyl-CoA hydratase / 3-hydroxybutyryl-CoA epimerase: EI545_13915.
3-Oxopropanoate => Acetyl-CoA. 3-Oxopropanoate + CoA + NAD+ <=> Acetyl-CoA + CO2 + NADH + H+ (R00705, EC 1.2.1.18, 1.2.1.27). Catalysed by malonate-semialdehyde dehydrogenase (acetylating) / methylmalonate-semialdehyde dehydrogenase: EI545_19935.
3-Oxopropanoate => Acetyl-CoA. 3-Oxopropanoate + CoA + NADP+ <=> Acetyl-CoA + CO2 + NADPH + H+ (R00706, EC 1.2.1.18). Catalysed by malonate-semialdehyde dehydrogenase (acetylating) / methylmalonate-semialdehyde dehydrogenase: EI545_19935.
2-Methylcitrate => (Z)-But-2-ene-1,2,3-tricarboxylate. 2-Methylcitrate <=> (Z)-But-2-ene-1,2,3-tricarboxylate + H2O (R04424, EC 4.2.1.79). Catalysed by 2-methylcitrate dehydratase: EI545_06730.
(Z)-But-2-ene-1,2,3-tricarboxylate <=> (2S,3R)-3-Hydroxybutane-1,2,3-tricarboxylate. (2S,3R)-3-Hydroxybutane-1,2,3-tricarboxylate <=> (Z)-But-2-ene-1,2,3-tricarboxylate + H2O (R04425, EC 4.2.1.99). Catalysed by aconitate hydratase A / 2-methylisocitrate dehydratase: acnA (EI545_18100).
Propanoyl-CoA <=> Propionyladenylate. Propionyladenylate + CoA <=> AMP + Propanoyl-CoA (R00926, EC 6.2.1.1, 6.2.1.17). Catalysed by acetyl-CoA synthetase: acs (EI545_07555); propionyl-CoA synthetase: prpE (EI545_07155).
Propionyladenylate <=> Propanoate. ATP + Propanoate <=> Diphosphate + Propionyladenylate (R01354, EC 6.2.1.1, 6.2.1.17). Catalysed by acetyl-CoA synthetase: acs; propionyl-CoA synthetase: prpE.
Enzyme N6-(dihydrolipoyl)lysine => Enzyme N6-(lipoyl)lysine. Enzyme N6-(dihydrolipoyl)lysine + NAD+ <=> Enzyme N6-(lipoyl)lysine + NADH + H+ (R07618, EC 1.8.1.4). Catalysed by dihydrolipoyl dehydrogenase: lpdA (EI545_07055), lpdA (EI545_19910).
Propanoate <=> Propanoyl-CoA. Acetyl-CoA + Propanoate <=> Acetate + Propanoyl-CoA (R00928, EC 2.8.3.1). Catalysed by propionate CoA-transferase: EI545_17615.
Propanoate <=> Propanoyl phosphate. ATP + Propanoate <=> ADP + Propanoyl phosphate (R01353, EC 2.7.2.1). Catalysed by acetate kinase: EI545_18690.
Propenoyl-CoA => Propanoyl-CoA. Propanoyl-CoA + NADP+ <=> Propenoyl-CoA + NADPH + H+ (R00919, EC 1.3.1.-). Catalysed by acrylyl-CoA reductase (NADPH): EI545_13175.
3-Oxopropanoate <=> beta-Alanine. L-Alanine + 3-Oxopropanoate <=> Pyruvate + beta-Alanine (R00907, EC 2.6.1.18). Catalysed by beta-alanine--pyruvate transaminase: EI545_00670.
beta-Alanine <=> 3-Oxopropanoate. beta-Alanine + 2-Oxoglutarate <=> 3-Oxopropanoate + L-Glutamate (R00908, EC 2.6.1.19). Catalysed by 4-aminobutyrate aminotransferase: EI545_06475.
Acetyl-CoA => Malonyl-CoA. ATP + Acetyl-CoA + HCO3- <=> ADP + Orthophosphate + Malonyl-CoA (R00742, EC 6.4.1.2). Catalysed by acetyl-CoA carboxylase, biotin carboxylase subunit: accC (EI545_00705); acetyl-CoA carboxylase carboxyl transferase subunit alpha: EI545_09200; acetyl-CoA carboxylase carboxyl transferase subunit beta: EI545_08790; acetyl-CoA carboxylase biotin carboxyl carrier protein: accB (EI545_00700).
Malonyl-CoA => Acetyl-CoA. Malonyl-CoA <=> Acetyl-CoA + CO2 (R00233, EC 4.1.1.9). Catalysed by malonyl-CoA decarboxylase: EI545_14980.
(S)-Methylmalonate semialdehyde => Propanoyl-CoA. (S)-Methylmalonate semialdehyde + CoA + NAD+ <=> Propanoyl-CoA + CO2 + NADH + H+ (R00935, EC 1.2.1.27). Catalysed by malonate-semialdehyde dehydrogenase (acetylating) / methylmalonate-semialdehyde dehydrogenase: EI545_19935.
Succinate <=> Succinyl-CoA. ATP + Succinate + CoA <=> ADP + Orthophosphate + Succinyl-CoA (R00405, EC 6.2.1.5). Catalysed by succinyl-CoA synthetase alpha subunit: sucD (EI545_07025); succinyl-CoA synthetase beta subunit: EI545_07015.
2-Hydroxybutanoic acid <=> 2-Oxobutanoate. 2-Hydroxybutanoic acid + NAD+ <=> 2-Oxobutanoate + NADH + H+ (R01000, EC 1.1.1.27). Catalysed by L-lactate dehydrogenase: EI545_16835.
(S)-Lactate <=> Lactoyl-CoA. Lactoyl-CoA + Propanoate <=> (S)-Lactate + Propanoyl-CoA (R01449, EC 2.8.3.1). Catalysed by propionate CoA-transferase: EI545_17615.

Modules complete in this genome:
Propanoyl-CoA metabolism, propanoyl-CoA => succinyl-CoA (M00741)
